Non-phosphorylated Entner-Doudoroff pathway in Tritonibacter mobilis F1926

Genome GCF_000376545.2 (Alphaproteobacteria); 9 of 11 orthologous groups present.

- Gdh, Glucose 1-dehydrogenase (COG1063; EC 1.1.1.47): K529_RS15395 (WP_005608806.1, 343 aa), K529_RS18680 (WP_005610348.1, 345 aa)
  (1) D-glucose + NADP(+) = D-glucono-1,5-lactone + NADPH + H(+). (2) D-glucose + NAD(+) = D-glucono-1,5-lactone + NADH + H(+)
- Gld, Glucose 1-dehydrogenase (COG2303; EC 1.1.5.9): K529_RS04700 (WP_046001992.1, 551 aa), K529_RS09340 (WP_046002354.1, 536 aa), K529_RS18575 (WP_005610293.1, 550 aa)
  a quinone + D-glucose = D-glucono-1,5-lactone + a quinol
- Gnl, Gluconolactonase (COG3386; EC 3.1.1.17): K529_RS16080 (WP_005611172.1, 284 aa), K529_RS16545 (WP_005610955.1, 374 aa)
  D-glucono-1,5-lactone + H2O = D-gluconate + H(+)
- GntF, Gluconate kinase (COG1070; EC 2.7.1.12): K529_RS00160 (WP_046002041.1, 483 aa), K529_RS19165 (WP_005623984.1, 509 aa)
  D-gluconate + ATP = 6-phospho-D-gluconate + ADP + H(+)
- Gad, Gluconate dehydratase (COG4948; EC 4.2.1.39): K529_RS09335 (WP_046002353.1, 391 aa), K529_RS14380 (WP_005616431.1, 391 aa), K529_RS17000 (WP_005614179.1, 410 aa), K529_RS18960 (WP_046002544.1, 321 aa)
  D-gluconate = 2-dehydro-3-deoxy-D-gluconate + H2O
- CutA, Glyceraldehyde dehydrogenase large chain (COG1529; EC 1.2.99.8): K529_RS05360 (WP_046002181.1, 792 aa), K529_RS19085 (WP_046002539.1, 750 aa), K529_RS21415 (WP_005613687.1, 769 aa)
  D-glyceraldehyde + A + H2O = (R)-glycerate + AH2 + H(+)
- CutB, Glyceraldehyde dehydrogenase medium chain (COG1319; EC 1.2.99.8): K529_RS05365 (WP_046002180.1, 261 aa)
  D-glyceraldehyde + A + H2O = (R)-glycerate + AH2 + H(+)
- CutC, Glyceraldehyde dehydrogenase small chain (COG2080; EC 1.2.99.8): K529_RS05355 (WP_005611806.1, 161 aa), K529_RS19080 (WP_005656543.1, 152 aa)
  D-glyceraldehyde + A + H2O = (R)-glycerate + AH2 + H(+)
- GckA, Glycerate 2-kinase (COG2379; EC 2.7.1.165): K529_RS17805 (WP_046002594.1, 422 aa)
  (R)-glycerate + ATP = (2R)-2-phosphoglycerate + ADP + H(+)
Not found in this genome: GntK (COG3265), GarK (COG1929)
